Organism: Companilactobacillus kimchiensis. Proteins placed by automatic annotation (unreviewed entries).

Member: thymidylate synthase (EC 2.1.1.45). Genes: thyA (IV57_GL001194, A0A0R2L9E9)
  dUMP + (6R)-5,10-methylene-5,6,7,8-tetrahydrofolate = 7,8-dihydrofolate + dTMP [RHEA:12104]

Pathway: dTTP biosynthesis (pyrimidine metabolism) in Companilactobacillus kimchiensis.
